Regulon: Carubv10009177m.g targets
Species: Capsella rubella
Database: PlantRegMap
Method: promoter motif matches that lie in conserved elements or pass the FunTFBS conservation filter

Targets with a functional binding site (FunTFBS) (503):
Carubv10000044m.g Carubv10000054m.g Carubv10000184m.g Carubv10000190m.g Carubv10000192m.g Carubv10000205m.g Carubv10000237m.g Carubv10000253m.g Carubv10000279m.g Carubv10000313m.g Carubv10000336m.g Carubv10000355m.g Carubv10000453m.g Carubv10000515m.g Carubv10000591m.g Carubv10000595m.g Carubv10000685m.g Carubv10000735m.g Carubv10000802m.g Carubv10000846m.g Carubv10000867m.g Carubv10000983m.g Carubv10001009m.g Carubv10001087m.g Carubv10001111m.g
Carubv10001137m.g Carubv10001186m.g Carubv10001195m.g Carubv10001297m.g Carubv10001320m.g Carubv10001336m.g Carubv10001355m.g Carubv10001366m.g Carubv10001381m.g Carubv10001437m.g Carubv10001469m.g Carubv10001665m.g Carubv10001679m.g Carubv10001701m.g Carubv10001707m.g Carubv10001711m.g Carubv10001718m.g Carubv10001749m.g Carubv10001794m.g Carubv10001862m.g Carubv10001949m.g Carubv10001966m.g Carubv10002023m.g Carubv10002135m.g Carubv10002204m.g
Carubv10002217m.g Carubv10002282m.g Carubv10002289m.g Carubv10002336m.g Carubv10002375m.g Carubv10002408m.g Carubv10002547m.g Carubv10002584m.g Carubv10002627m.g Carubv10002750m.g Carubv10002752m.g Carubv10002771m.g Carubv10003041m.g Carubv10003094m.g Carubv10003108m.g Carubv10003260m.g Carubv10003280m.g Carubv10003310m.g Carubv10003322m.g Carubv10003437m.g Carubv10003488m.g Carubv10003610m.g Carubv10003640m.g Carubv10004084m.g Carubv10004092m.g
Carubv10004207m.g Carubv10004251m.g Carubv10004435m.g Carubv10004480m.g Carubv10004481m.g Carubv10004494m.g Carubv10004542m.g Carubv10004553m.g Carubv10004561m.g Carubv10004588m.g Carubv10004613m.g Carubv10004614m.g Carubv10004643m.g Carubv10004691m.g Carubv10004693m.g Carubv10004739m.g Carubv10004808m.g Carubv10004835m.g Carubv10004840m.g Carubv10004845m.g Carubv10004859m.g Carubv10004926m.g Carubv10005022m.g Carubv10005033m.g Carubv10005095m.g
Carubv10005103m.g Carubv10005138m.g Carubv10005157m.g Carubv10005227m.g Carubv10005241m.g Carubv10005263m.g Carubv10005300m.g Carubv10005360m.g Carubv10005374m.g Carubv10005376m.g Carubv10005416m.g Carubv10005424m.g Carubv10005447m.g Carubv10005460m.g Carubv10005474m.g Carubv10005536m.g Carubv10005586m.g Carubv10005612m.g Carubv10005640m.g Carubv10005667m.g Carubv10005669m.g Carubv10005760m.g Carubv10005779m.g Carubv10005901m.g Carubv10005926m.g
Carubv10005979m.g Carubv10006180m.g Carubv10006369m.g Carubv10006709m.g Carubv10006765m.g Carubv10006827m.g Carubv10006965m.g Carubv10006996m.g Carubv10007001m.g Carubv10007006m.g Carubv10007043m.g Carubv10007046m.g Carubv10007090m.g Carubv10007232m.g Carubv10007387m.g Carubv10007414m.g Carubv10007523m.g Carubv10007623m.g Carubv10007634m.g Carubv10008142m.g Carubv10008177m.g Carubv10008204m.g Carubv10008224m.g Carubv10008285m.g Carubv10008363m.g
Carubv10008376m.g Carubv10008381m.g Carubv10008468m.g Carubv10008568m.g Carubv10008624m.g Carubv10008638m.g Carubv10008677m.g Carubv10008678m.g Carubv10008685m.g Carubv10008692m.g Carubv10008732m.g Carubv10008736m.g Carubv10008738m.g Carubv10008806m.g Carubv10008884m.g Carubv10008920m.g Carubv10008991m.g Carubv10009029m.g Carubv10009065m.g Carubv10009227m.g Carubv10009346m.g Carubv10009365m.g Carubv10009431m.g Carubv10009449m.g Carubv10009458m.g
Carubv10009494m.g Carubv10009517m.g Carubv10009536m.g Carubv10009552m.g Carubv10009653m.g Carubv10009674m.g Carubv10009676m.g Carubv10009704m.g Carubv10009816m.g Carubv10009845m.g Carubv10009891m.g Carubv10010027m.g Carubv10010031m.g Carubv10010052m.g Carubv10010067m.g Carubv10010109m.g Carubv10010146m.g Carubv10010202m.g Carubv10010212m.g Carubv10010213m.g Carubv10010239m.g Carubv10010277m.g Carubv10010280m.g Carubv10010285m.g Carubv10010293m.g
Carubv10010298m.g Carubv10010322m.g Carubv10010337m.g Carubv10010364m.g Carubv10010472m.g Carubv10010543m.g Carubv10010569m.g Carubv10010598m.g Carubv10010706m.g Carubv10010834m.g Carubv10010893m.g Carubv10010931m.g Carubv10011053m.g Carubv10011061m.g Carubv10011099m.g Carubv10011102m.g Carubv10011162m.g Carubv10011167m.g Carubv10011301m.g Carubv10011375m.g Carubv10011394m.g Carubv10011413m.g Carubv10011417m.g Carubv10011505m.g Carubv10011733m.g
Carubv10011781m.g Carubv10011849m.g Carubv10011926m.g Carubv10011970m.g Carubv10012022m.g Carubv10012274m.g Carubv10012347m.g Carubv10012355m.g Carubv10012366m.g Carubv10012387m.g Carubv10012389m.g Carubv10012415m.g Carubv10012486m.g Carubv10012506m.g Carubv10012806m.g Carubv10012856m.g Carubv10012874m.g Carubv10012883m.g Carubv10012900m.g Carubv10012910m.g Carubv10012945m.g Carubv10013006m.g Carubv10013048m.g Carubv10013086m.g Carubv10013098m.g
Carubv10013138m.g Carubv10013161m.g Carubv10013173m.g Carubv10013284m.g Carubv10013296m.g Carubv10013312m.g Carubv10013331m.g Carubv10013340m.g Carubv10013487m.g Carubv10013565m.g Carubv10013587m.g Carubv10013628m.g Carubv10013641m.g Carubv10013678m.g Carubv10013690m.g Carubv10013754m.g Carubv10013771m.g Carubv10013836m.g Carubv10013853m.g Carubv10013898m.g Carubv10014005m.g Carubv10014061m.g Carubv10014121m.g Carubv10014230m.g Carubv10014313m.g
Carubv10014398m.g Carubv10014406m.g Carubv10014413m.g Carubv10014435m.g Carubv10014552m.g Carubv10014557m.g Carubv10014620m.g Carubv10014637m.g Carubv10014666m.g Carubv10014669m.g Carubv10014785m.g Carubv10014791m.g Carubv10015042m.g Carubv10015078m.g Carubv10015088m.g Carubv10015104m.g Carubv10015112m.g Carubv10015206m.g Carubv10015242m.g Carubv10015288m.g Carubv10015321m.g Carubv10015331m.g Carubv10015412m.g Carubv10015456m.g Carubv10015580m.g
Carubv10015591m.g Carubv10015692m.g Carubv10015756m.g Carubv10015814m.g Carubv10015850m.g Carubv10015867m.g Carubv10015934m.g Carubv10015962m.g Carubv10016013m.g Carubv10016082m.g Carubv10016148m.g Carubv10016183m.g Carubv10016395m.g Carubv10016422m.g Carubv10016444m.g Carubv10016642m.g Carubv10016837m.g Carubv10016927m.g Carubv10016930m.g Carubv10016932m.g Carubv10017083m.g Carubv10017114m.g Carubv10017291m.g Carubv10017339m.g Carubv10017405m.g
Carubv10017436m.g Carubv10017472m.g Carubv10017542m.g Carubv10017720m.g Carubv10017732m.g Carubv10017781m.g Carubv10017894m.g Carubv10017909m.g Carubv10017919m.g Carubv10017931m.g Carubv10018227m.g Carubv10018311m.g Carubv10018481m.g Carubv10018599m.g Carubv10018735m.g Carubv10018758m.g Carubv10018901m.g Carubv10018970m.g Carubv10019035m.g Carubv10019339m.g Carubv10019359m.g Carubv10019440m.g Carubv10019485m.g Carubv10019587m.g Carubv10019752m.g
Carubv10019848m.g Carubv10019936m.g Carubv10019955m.g Carubv10019957m.g Carubv10019962m.g Carubv10019973m.g Carubv10020012m.g Carubv10020141m.g Carubv10020182m.g Carubv10020190m.g Carubv10020297m.g Carubv10020362m.g Carubv10020391m.g Carubv10020524m.g Carubv10020532m.g Carubv10020539m.g Carubv10020546m.g Carubv10020582m.g Carubv10020611m.g Carubv10020834m.g Carubv10020842m.g Carubv10020852m.g Carubv10020889m.g Carubv10020893m.g Carubv10020956m.g
Carubv10021003m.g Carubv10021029m.g Carubv10021035m.g Carubv10021049m.g Carubv10021053m.g Carubv10021070m.g Carubv10021074m.g Carubv10021075m.g Carubv10021088m.g Carubv10021185m.g Carubv10021371m.g Carubv10021515m.g Carubv10021517m.g Carubv10021695m.g Carubv10021729m.g Carubv10022115m.g Carubv10022353m.g Carubv10022459m.g Carubv10022482m.g Carubv10022522m.g Carubv10022532m.g Carubv10022633m.g Carubv10022703m.g Carubv10022831m.g Carubv10022902m.g
Carubv10023001m.g Carubv10023012m.g Carubv10023070m.g Carubv10023099m.g Carubv10023149m.g Carubv10023166m.g Carubv10023172m.g Carubv10023177m.g Carubv10023195m.g Carubv10023197m.g Carubv10023207m.g Carubv10023273m.g Carubv10023342m.g Carubv10023439m.g Carubv10023453m.g Carubv10023487m.g Carubv10023543m.g Carubv10023624m.g Carubv10023769m.g Carubv10023788m.g Carubv10023809m.g Carubv10023811m.g Carubv10023812m.g Carubv10023923m.g Carubv10023939m.g
Carubv10023959m.g Carubv10024080m.g Carubv10024199m.g Carubv10024207m.g Carubv10024365m.g Carubv10024424m.g Carubv10024477m.g Carubv10024520m.g Carubv10024628m.g Carubv10024739m.g Carubv10024941m.g Carubv10025033m.g Carubv10025118m.g Carubv10025232m.g Carubv10025424m.g Carubv10025458m.g Carubv10025652m.g Carubv10025772m.g Carubv10025778m.g Carubv10025784m.g Carubv10025917m.g Carubv10026006m.g Carubv10026035m.g Carubv10026099m.g Carubv10026159m.g
Carubv10026172m.g Carubv10026217m.g Carubv10026268m.g Carubv10026310m.g Carubv10026312m.g Carubv10026364m.g Carubv10026369m.g Carubv10026381m.g Carubv10026443m.g Carubv10026542m.g Carubv10026553m.g Carubv10026695m.g Carubv10026717m.g Carubv10026754m.g Carubv10026756m.g Carubv10026817m.g Carubv10026830m.g Carubv10026839m.g Carubv10026853m.g Carubv10026928m.g Carubv10026944m.g Carubv10027038m.g Carubv10027042m.g Carubv10027049m.g Carubv10027065m.g
Carubv10027071m.g Carubv10027096m.g Carubv10027097m.g Carubv10027138m.g Carubv10027195m.g Carubv10027285m.g Carubv10027289m.g Carubv10027290m.g Carubv10027324m.g Carubv10027359m.g Carubv10027553m.g Carubv10027650m.g Carubv10027652m.g Carubv10027752m.g Carubv10027811m.g Carubv10027824m.g Carubv10028011m.g Carubv10028031m.g Carubv10028053m.g Carubv10028158m.g Carubv10028173m.g Carubv10028222m.g Carubv10028253m.g Carubv10028388m.g Carubv10028496m.g
Carubv10028583m.g Carubv10028590m.g Carubv10028600m.g

Targets with a motif in a conserved element (470):
Carubv10000016m.g, Carubv10000151m.g, Carubv10000155m.g, Carubv10000194m.g, Carubv10000299m.g, Carubv10000312m.g, Carubv10000314m.g, Carubv10000426m.g, Carubv10000488m.g, Carubv10000506m.g, Carubv10000600m.g, Carubv10000698m.g, Carubv10000774m.g, Carubv10000817m.g, Carubv10000844m.g, Carubv10000849m.g, Carubv10000915m.g, Carubv10000962m.g, Carubv10001017m.g, Carubv10001024m.g, Carubv10001099m.g, Carubv10001147m.g, Carubv10001156m.g, Carubv10001174m.g, Carubv10001198m.g,
Carubv10001230m.g, Carubv10001247m.g, Carubv10001321m.g, Carubv10001375m.g, Carubv10001383m.g, Carubv10001397m.g, Carubv10001487m.g, Carubv10001581m.g, Carubv10001586m.g, Carubv10001681m.g, Carubv10001723m.g, Carubv10001807m.g, Carubv10001876m.g, Carubv10001899m.g, Carubv10001925m.g, Carubv10001994m.g, Carubv10002166m.g, Carubv10002234m.g, Carubv10002245m.g, Carubv10002287m.g, Carubv10002314m.g, Carubv10002362m.g, Carubv10002373m.g, Carubv10002403m.g, Carubv10002528m.g,
Carubv10002757m.g, Carubv10002864m.g, Carubv10002945m.g, Carubv10003335m.g, Carubv10003440m.g, Carubv10003443m.g, Carubv10003474m.g, Carubv10003498m.g, Carubv10003639m.g, Carubv10003676m.g, Carubv10003727m.g, Carubv10003772m.g, Carubv10003875m.g, Carubv10004118m.g, Carubv10004121m.g, Carubv10004189m.g, Carubv10004244m.g, Carubv10004258m.g, Carubv10004412m.g, Carubv10004425m.g, Carubv10004443m.g, Carubv10004523m.g, Carubv10004578m.g, Carubv10004640m.g, Carubv10004718m.g,
Carubv10004810m.g, Carubv10004921m.g, Carubv10004971m.g, Carubv10005098m.g, Carubv10005109m.g, Carubv10005133m.g, Carubv10005165m.g, Carubv10005257m.g, Carubv10005311m.g, Carubv10005353m.g, Carubv10005370m.g, Carubv10005489m.g, Carubv10005571m.g, Carubv10005631m.g, Carubv10005665m.g, Carubv10005701m.g, Carubv10005709m.g, Carubv10005751m.g, Carubv10005757m.g, Carubv10005763m.g, Carubv10005788m.g, Carubv10005838m.g, Carubv10005881m.g, Carubv10005885m.g, Carubv10005922m.g,
Carubv10005975m.g, Carubv10006092m.g, Carubv10006197m.g, Carubv10006423m.g, Carubv10006702m.g, Carubv10006809m.g, Carubv10006971m.g, Carubv10006999m.g, Carubv10007141m.g, Carubv10007188m.g, Carubv10007212m.g, Carubv10007274m.g, Carubv10007289m.g, Carubv10007395m.g, Carubv10007615m.g, Carubv10007663m.g, Carubv10007728m.g, Carubv10007803m.g, Carubv10007810m.g, Carubv10008086m.g, Carubv10008114m.g, Carubv10008159m.g, Carubv10008181m.g, Carubv10008230m.g, Carubv10008235m.g,
Carubv10008371m.g, Carubv10008479m.g, Carubv10008551m.g, Carubv10008576m.g, Carubv10008628m.g, Carubv10008666m.g, Carubv10008669m.g, Carubv10008695m.g, Carubv10008743m.g, Carubv10008756m.g, Carubv10008861m.g, Carubv10008892m.g, Carubv10008933m.g, Carubv10008943m.g, Carubv10008948m.g, Carubv10009028m.g, Carubv10009126m.g, Carubv10009359m.g, Carubv10009410m.g, Carubv10009414m.g, Carubv10009444m.g, Carubv10009556m.g, Carubv10009579m.g, Carubv10009583m.g, Carubv10009603m.g,
Carubv10009726m.g, Carubv10009734m.g, Carubv10009737m.g, Carubv10009786m.g, Carubv10009817m.g, Carubv10009914m.g, Carubv10009943m.g, Carubv10009956m.g, Carubv10009998m.g, Carubv10010001m.g, Carubv10010151m.g, Carubv10010297m.g, Carubv10010351m.g, Carubv10010356m.g, Carubv10010610m.g, Carubv10010689m.g, Carubv10010694m.g, Carubv10010712m.g, Carubv10010719m.g, Carubv10010773m.g, Carubv10010862m.g, Carubv10010917m.g, Carubv10010957m.g, Carubv10010976m.g, Carubv10011018m.g,
Carubv10011107m.g, Carubv10011347m.g, Carubv10011424m.g, Carubv10011483m.g, Carubv10011564m.g, Carubv10011620m.g, Carubv10011691m.g, Carubv10011695m.g, Carubv10011762m.g, Carubv10011803m.g, Carubv10011824m.g, Carubv10011838m.g, Carubv10011943m.g, Carubv10012043m.g, Carubv10012073m.g, Carubv10012209m.g, Carubv10012268m.g, Carubv10012278m.g, Carubv10012292m.g, Carubv10012335m.g, Carubv10012350m.g, Carubv10012441m.g, Carubv10012464m.g, Carubv10012498m.g, Carubv10012555m.g,
Carubv10012681m.g, Carubv10012687m.g, Carubv10012726m.g, Carubv10012831m.g, Carubv10012869m.g, Carubv10012912m.g, Carubv10012955m.g, Carubv10012971m.g, Carubv10012998m.g, Carubv10013035m.g, Carubv10013121m.g, Carubv10013174m.g, Carubv10013229m.g, Carubv10013242m.g, Carubv10013257m.g, Carubv10013259m.g, Carubv10013344m.g, Carubv10013395m.g, Carubv10013402m.g, Carubv10013409m.g, Carubv10013496m.g, Carubv10013610m.g, Carubv10013645m.g, Carubv10013658m.g, Carubv10013779m.g,
Carubv10013941m.g, Carubv10013956m.g, Carubv10013994m.g, Carubv10014033m.g, Carubv10014042m.g, Carubv10014051m.g, Carubv10014060m.g, Carubv10014076m.g, Carubv10014236m.g, Carubv10014321m.g, Carubv10014342m.g, Carubv10014368m.g, Carubv10014391m.g, Carubv10014499m.g, Carubv10014516m.g, Carubv10014583m.g, Carubv10014589m.g, Carubv10014664m.g, Carubv10014692m.g, Carubv10014747m.g, Carubv10014751m.g, Carubv10014790m.g, Carubv10014795m.g, Carubv10014819m.g, Carubv10014843m.g,
Carubv10014856m.g, Carubv10014873m.g, Carubv10014962m.g, Carubv10015059m.g, Carubv10015134m.g, Carubv10015149m.g, Carubv10015178m.g, Carubv10015202m.g, Carubv10015215m.g, Carubv10015255m.g, Carubv10015270m.g, Carubv10015283m.g, Carubv10015336m.g, Carubv10015407m.g, Carubv10015513m.g, Carubv10015516m.g, Carubv10015636m.g, Carubv10015865m.g, Carubv10015895m.g, Carubv10015925m.g, Carubv10015983m.g, Carubv10016003m.g, Carubv10016080m.g, Carubv10016315m.g, Carubv10016414m.g,
Carubv10016434m.g, Carubv10016485m.g, Carubv10016492m.g, Carubv10016634m.g, Carubv10016700m.g, Carubv10016774m.g, Carubv10016808m.g, Carubv10016923m.g, Carubv10016999m.g, Carubv10017035m.g, Carubv10017077m.g, Carubv10017134m.g, Carubv10017279m.g, Carubv10017394m.g, Carubv10017541m.g, Carubv10017609m.g, Carubv10017638m.g, Carubv10017723m.g, Carubv10017776m.g, Carubv10017777m.g, Carubv10017832m.g, Carubv10017955m.g, Carubv10017980m.g, Carubv10018117m.g, Carubv10018124m.g,
Carubv10018154m.g, Carubv10018157m.g, Carubv10018199m.g, Carubv10018204m.g, Carubv10018246m.g, Carubv10018255m.g, Carubv10018353m.g, Carubv10018385m.g, Carubv10018583m.g, Carubv10018606m.g, Carubv10018632m.g, Carubv10018693m.g, Carubv10018719m.g, Carubv10018761m.g, Carubv10018819m.g, Carubv10018823m.g, Carubv10019002m.g, Carubv10019042m.g, Carubv10019099m.g, Carubv10019444m.g, Carubv10019496m.g, Carubv10019573m.g, Carubv10019656m.g, Carubv10019659m.g, Carubv10019790m.g,
Carubv10019795m.g, Carubv10019809m.g, Carubv10019876m.g, Carubv10019907m.g, Carubv10019939m.g, Carubv10020007m.g, Carubv10020097m.g, Carubv10020120m.g, Carubv10020138m.g, Carubv10020179m.g, Carubv10020195m.g, Carubv10020208m.g, Carubv10020284m.g, Carubv10020403m.g, Carubv10020447m.g, Carubv10020581m.g, Carubv10020608m.g, Carubv10020671m.g, Carubv10020674m.g, Carubv10020755m.g, Carubv10020775m.g, Carubv10020781m.g, Carubv10020820m.g, Carubv10020854m.g, Carubv10021047m.g,
Carubv10021122m.g, Carubv10021386m.g, Carubv10021388m.g, Carubv10021483m.g, Carubv10021504m.g, Carubv10021563m.g, Carubv10021910m.g, Carubv10021935m.g, Carubv10021981m.g, Carubv10022021m.g, Carubv10022054m.g, Carubv10022099m.g, Carubv10022110m.g, Carubv10022154m.g, Carubv10022178m.g, Carubv10022225m.g, Carubv10022326m.g, Carubv10022393m.g, Carubv10022416m.g, Carubv10022423m.g, Carubv10022427m.g, Carubv10022548m.g, Carubv10022617m.g, Carubv10022650m.g, Carubv10022661m.g,
Carubv10022685m.g, Carubv10022711m.g, Carubv10022781m.g, Carubv10022806m.g, Carubv10022911m.g, Carubv10022942m.g, Carubv10022963m.g, Carubv10023027m.g, Carubv10023145m.g, Carubv10023227m.g, Carubv10023257m.g, Carubv10023275m.g, Carubv10023338m.g, Carubv10023340m.g, Carubv10023351m.g, Carubv10023474m.g, Carubv10023556m.g, Carubv10023568m.g, Carubv10023582m.g, Carubv10023608m.g, Carubv10023665m.g, Carubv10023868m.g, Carubv10023908m.g, Carubv10023919m.g, Carubv10023934m.g,
Carubv10023936m.g, Carubv10024032m.g, Carubv10024084m.g, Carubv10024140m.g, Carubv10024165m.g, Carubv10024331m.g, Carubv10024427m.g, Carubv10024434m.g, Carubv10024545m.g, Carubv10024876m.g, Carubv10025158m.g, Carubv10025169m.g, Carubv10025189m.g, Carubv10025196m.g, Carubv10025229m.g, Carubv10025377m.g, Carubv10025491m.g, Carubv10025657m.g, Carubv10025663m.g, Carubv10025723m.g, Carubv10025840m.g, Carubv10025853m.g, Carubv10025902m.g, Carubv10025911m.g, Carubv10026030m.g,
Carubv10026078m.g, Carubv10026101m.g, Carubv10026216m.g, Carubv10026221m.g, Carubv10026251m.g, Carubv10026264m.g, Carubv10026265m.g, Carubv10026288m.g, Carubv10026297m.g, Carubv10026327m.g, Carubv10026333m.g, Carubv10026370m.g, Carubv10026425m.g, Carubv10026552m.g, Carubv10026684m.g, Carubv10026806m.g, Carubv10026919m.g, Carubv10026922m.g, Carubv10026978m.g, Carubv10027046m.g, Carubv10027056m.g, Carubv10027069m.g, Carubv10027070m.g, Carubv10027099m.g, Carubv10027149m.g,
Carubv10027156m.g, Carubv10027178m.g, Carubv10027310m.g, Carubv10027393m.g, Carubv10027509m.g, Carubv10027550m.g, Carubv10027585m.g, Carubv10027704m.g, Carubv10027753m.g, Carubv10027759m.g, Carubv10027772m.g, Carubv10027999m.g, Carubv10028000m.g, Carubv10028020m.g, Carubv10028185m.g, Carubv10028283m.g, Carubv10028332m.g, Carubv10028384m.g, Carubv10028459m.g, Carubv10028560m.g
